IGLV1-47: predicted functional interactions
Reactome functional interaction network. Organism: Homo sapiens.

- IGLV1-47 has a predicted functional interaction (classifier score) with FCRL5 (0.99), IGHJ1 (0.92), IGHV1-18 (1.00), IGHV1-24 (1.00), IGHV1-3 (0.98), IGHV1-45 (0.99), IGHV1-58 (1.00), IGHV1-69D (0.99), IGHV2-26 (0.99), IGHV2-70D (0.90), IGHV3-15 (1.00), IGHV3-20 (1.00), IGHV3-21 (1.00), IGHV3-43 (1.00), IGHV3-49 (1.00), IGHV3-64 (0.98), IGHV3-66 (1.00), IGHV3-72 (1.00), IGHV3-73 (1.00), IGHV3-74 (1.00), IGHV4-28 (1.00), IGHV4-31 (1.00), IGHV4-4 (0.99), IGHV4-61 (1.00), IGHV5-51 (1.00), IGHV6-1 (1.00), IGKV1-13 (0.94), IGKV1-27 (1.00), IGKV1-6 (1.00), IGKV1-8 (1.00), IGKV1-9 (1.00), IGKV1D-13 (0.94), IGKV1D-17 (0.94), IGKV1D-33 (0.98), IGKV1D-39 (0.99), IGKV1D-43 (0.95), IGKV1D-8 (1.00), IGKV2-24 (1.00), IGKV2-28 (0.99), IGKV2D-29 (0.99), IGKV3D-11 (1.00), IGKV3D-15 (1.00), IGKV3D-7 (0.89), IGKV6-21 (0.99), IGKV6D-21 (0.93), IGLV3-10 (0.99), IGLV3-9 (1.00), IGLV9-49 (0.99), LAX1 (0.91), SLAMF6 (0.93), TNFRSF17 (0.94).